Organism: Loxia leucoptera. Proteins placed by automatic annotation (unreviewed entries).

Member: diphosphomevalonate decarboxylase (EC 4.1.1.33). Genes: Mvd (LOXLEU_R00996, A0A7K9GDZ0)
  (R)-5-diphosphomevalonate + ATP = isopentenyl diphosphate + ADP + CO2 + phosphate [RHEA:23732]
Member: 7-dehydrocholesterol reductase (EC 1.3.1.21). Genes: Dhcr7 (LOXLEU_R08507, A0A7K9GV11)
  cholesterol + NADP(+) = 7-dehydrocholesterol + NADPH + H(+) [RHEA:23984]
  7-dehydrodesmosterol + NADPH + H(+) = desmosterol + NADP(+) [RHEA:46740]
Member: Delta(14)-sterol reductase (EC 1.3.1.70). Genes: Lbr (LOXLEU_R12617, A0A7K9GCE6)
  4,4-dimethyl-8,14-cholestadien-3beta-ol + NADPH + H(+) = 4,4-dimethyl-5alpha-cholest-8-en-3beta-ol + NADP(+) [RHEA:46812]
  5alpha-cholest-8,14-dien-3beta-ol + NADPH + H(+) = 5alpha-cholest-8-en-3beta-ol + NADP(+) [RHEA:46456]
  4,4-dimethyl-5alpha-cholesta-8,24-dien-3beta-ol + NADP(+) = 4,4-dimethyl-5alpha-cholesta-8,14,24-trien-3beta-ol + NADPH + H(+) [RHEA:18561]

Pathway: cholesterol biosynthesis (steroid biosynthesis) in Loxia leucoptera.
